Vesicle trafficking > post-Golgi trafficking > target membrane fusion > membrane fusion complexes > Qa-type SNARE components > SYP1-group component
Setaria viridis, MapMan bin assignment (PLAZA 5.0)

Identifier: 22.3.5.1.1.1
Parent bin: Vesicle trafficking > post-Golgi trafficking > target membrane fusion > membrane fusion complexes > Qa-type SNARE components

Genes assigned to this bin (9):
- LOC117862903 (syntaxin-111)
- LOC117850296 (syntaxin-132)
- Sevir.1G038932
- LOC117864882 (syntaxin-111)
- LOC117837848 (syntaxin-111)
- LOC117846409 (syntaxin-132)
- LOC117853669 (syntaxin-124)
- LOC117842706 (syntaxin-132)
- LOC117839132 (syntaxin-121)
